Photosynthesis > photophosphorylation > photosystem I > PS-I complex > component PsaH
Trochodendron aralioides, MapMan bin assignment (PLAZA 5.0)

Identifier: 1.1.4.2.8
Parent bin: Photosynthesis > photophosphorylation > photosystem I > PS-I complex

Genes assigned to this bin (3):
- TAR626G1423
- TAR636G2531
- TAR383G0495
